Leucodelphinidin biosynthesis

Organism: Setaria viridis
Source: Plant Reactome R-SVI-1119322; GO: obsolete leucoanthocyanidin biosynthetic process (GO:0051557)

Inferred computationally, by protein orthology, from the curated rice pathway; names of forms and residue numbers follow that pathway's proteins.

Parent pathway: Secondary metabolism

Steps (the source gives no order):

Reaction 1: eriodictyol+O2+alpha-ketoglutarate->dihydroquercetin+CO2+succinate
Reaction: eriodictyol + O2 + 2OG → dihydroquercetin + CO2 + SUCCA
Compartment: cytosol
Enzyme or catalyst: LOC117847667, flavanone 3-dioxygenase activity (EC 1.14.11.9)
Where:
  2OG = 2-oxoglutarate(2-)
  dihydroquercetin = (+)-taxifolin
  SUCCA = succinate(2-)

Reaction 2: dihydrokaempferol + NADPH + H+ + O2 -> dihydroquercetin + NADP+ + H2O
Reaction: dihydrokaempferol + NADPH + H+ + O2 → dihydroquercetin + NADP+ + H2O
Compartment: cytosol
Enzyme or catalyst: flavonoid-3-hydroxylase, flavonoid 3'-monooxygenase activity (EC 1.14.14.82)
Where:
  flavonoid-3-hydroxylase = any of LOC117835112, LOC117836868

Genes (3): LOC117835112, LOC117836868, LOC117847667